Organism: Olea europaea
Source: MapMan bin assignment (PLAZA 5.0)

Genes assigned to this bin (2):
- Oeu010510.2
- Oeu020770.2

MapMan bin: Multi-process regulation > phosphatidylinositol and inositol phosphate system > biosynthesis > phosphatidylinositol kinase activities > phosphatidylinositol 4-kinase activities > phosphatidylinositol 4-kinase (PI4K-alpha)
Identifier: 27.5.1.4.2.1
Parent bin: Multi-process regulation > phosphatidylinositol and inositol phosphate system > biosynthesis > phosphatidylinositol kinase activities > phosphatidylinositol 4-kinase activities
